A KEGG organism pathway
Organism: Leptothrix cholodnii (Prokaryotes > Bacteria > Betaproteobacteria > Leptothrix)
The steps and any description are KEGG's general ones. This genome's genes are matched to them by orthology.

Reaction sequence 1 (genes listed for only part of it):
(1) Glycine => L-Serine. 5,10-Methylenetetrahydrofolate + Glycine + H2O <=> Tetrahydrofolate + L-Serine (R00945, EC 2.1.2.1). Catalysed by glycine hydroxymethyltransferase: Lcho_2927.
(2) L-Serine => Hydroxypyruvate. Reaction R00588. No gene is listed for this step.
(3) Hydroxypyruvate => D-Glycerate. Reaction R01388. No gene is listed for this step.
(4) D-Glycerate => 2-Phospho-D-glycerate. D-Glycerate + ATP <=> 2-Phospho-D-glycerate + ADP (R08572, EC 2.7.1.165). Catalysed by glycerate 2-kinase: Lcho_1132, Lcho_3177.
(5) 2-Phospho-D-glycerate <=> Phosphoenolpyruvate. 2-Phospho-D-glycerate <=> Phosphoenolpyruvate + H2O (R00658, EC 4.2.1.11). Catalysed by enolase 1/2/3: Lcho_1174.
(6) Phosphoenolpyruvate => Oxaloacetate. Orthophosphate + Oxaloacetate <=> H2O + Phosphoenolpyruvate + CO2 (R00345, EC 4.1.1.31). Catalysed by phosphoenolpyruvate carboxylase: Lcho_0763.
(7) Oxaloacetate => (S)-Malate. (S)-Malate + NAD+ <=> Oxaloacetate + NADH + H+ (R00342, EC 1.1.1.37). Catalysed by malate dehydrogenase: Lcho_2708.
(8) (S)-Malate => L-Malyl-CoA. Reaction R01256. No gene is listed for this step.
(9) L-Malyl-CoA => Glyoxylate. Reaction R00473. No gene is listed for this step.
(10) Glyoxylate => Glycine. Reaction R00588. No gene is listed for this step.

Reaction sequence 2 (genes listed for only part of it):
(1) Formaldehyde => Glycerone. Reaction R01440. No gene is listed for this step.
(2) Glycerone => Glycerone phosphate. Reaction R01011. No gene is listed for this step.
(3) Glycerone phosphate <=> D-Fructose 1,6-bisphosphate. D-Fructose 1,6-bisphosphate <=> Glycerone phosphate + D-Glyceraldehyde 3-phosphate (R01068, EC 4.1.2.13). Catalysed by fructose-bisphosphate aldolase, class II: Lcho_0361, Lcho_3751; fructose-bisphosphate aldolase, class I: Lcho_0886.
(4) D-Fructose 1,6-bisphosphate => D-Fructose 6-phosphate. D-Fructose 1,6-bisphosphate + H2O <=> D-Fructose 6-phosphate + Orthophosphate (R00762, EC 3.1.3.11). Catalysed by fructose-1,6-bisphosphatase I / sedoheptulose-1,7-bisphosphatase: Lcho_3755; fructose-1,6-bisphosphatase I: Lcho_1763.

Further reactions:
* (2R)-3-Sulfolactate => 3-Sulfopyruvate. (2R)-3-Sulfolactate + NAD+ <=> 3-Sulfopyruvate + NADH + H+ (R07136, EC 1.1.1.37). Catalysed by malate dehydrogenase: Lcho_2708.
* D-Fructose 6-phosphate => D-Fructose 1,6-bisphosphate. ATP + D-Fructose 6-phosphate <=> ADP + D-Fructose 1,6-bisphosphate (R00756, EC 2.7.1.11). Catalysed by ATP-dependent phosphofructokinase / diphosphate-dependent phosphofructokinase: Lcho_0041, Lcho_3976.
* Methanol => Formaldehyde. Methanol + 2 Ferricytochrome cL <=> Formaldehyde + 2 Ferrocytochrome cL + 2 H+ (R01146, EC 1.1.2.10). Catalysed by lanthanide-dependent methanol dehydrogenase: Lcho_3106.
* L-Serine => 5,10-Methylenetetrahydromethanopterin. L-Serine + 5,6,7,8-Tetrahydromethanopterin <=> 5,10-Methylenetetrahydromethanopterin + Glycine + H2O (R09099, EC 2.1.2.1). Catalysed by glycine hydroxymethyltransferase: Lcho_2927.
* Formate => CO2. Formate + NAD+ <=> H+ + CO2 + NADH (R00519, EC 1.17.1.9). Catalysed by formate dehydrogenase major subunit: Lcho_2750, Lcho_3728; formate dehydrogenase iron-sulfur subunit: Lcho_2751, Lcho_3727; formate dehydrogenase subunit delta: Lcho_2749; formate dehydrogenase subunit gamma: Lcho_2752, Lcho_3725.
* S-(Hydroxymethyl)glutathione => S-Formylglutathione. S-(Hydroxymethyl)glutathione + NAD+ <=> S-Formylglutathione + NADH + H+ (R06983, EC 1.1.1.284). Catalysed by S-(hydroxymethyl)glutathione dehydrogenase / alcohol dehydrogenase: Lcho_3255.
* S-Formylglutathione => Formate. S-Formylglutathione + H2O <=> Formate + Glutathione (R00527, EC 3.1.2.12). Catalysed by S-formylglutathione hydrolase: Lcho_3256.
* Methylamine => N-Methyl-L-glutamate. Methylamine + L-Glutamate <=> Ammonia + N-Methyl-L-glutamate (R01586, EC 2.1.1.21). Catalysed by methylamine---glutamate N-methyltransferase subunit A: Lcho_0167; methylamine---glutamate N-methyltransferase subunit B: Lcho_0168; methylamine---glutamate N-methyltransferase subunit C: Lcho_0169.
* Trimethylamine => Trimethylamine N-oxide. Trimethylamine + NADPH + H+ + Oxygen <=> Trimethylamine N-oxide + NADP+ + H2O (R05623, EC 1.14.13.148). Catalysed by trimethylamine monooxygenase: Lcho_0154.
* Trimethylamine N-oxide => Dimethylamine. Trimethylamine N-oxide <=> Dimethylamine + Formaldehyde (R02512, EC 4.1.2.32). Catalysed by trimethylamine-oxide aldolase: Lcho_0155.

This pathway is Methane metabolism - Leptothrix cholodnii.
KEGG pathway lch00680
Class: Metabolism > Energy metabolism

Methane is metabolized principally by methanotrophs and methanogens in the global carbon cycle. Methanotrophs consume methane as the only source of carbon, while methanogens produce methane as a metabolic byproduct. Methylotrophs, which are microorganisms that can obtain energy for growth by oxidizing one-carbon compounds, such as methanol and methane, are situated between methanotrophs and methanogens. Methanogens can obtain energy for growth by converting a limited number of substrates to methane under anaerobic conditions. Three types of methanogenic pathways are known: CO2 to methane, methanol to methane, and acetate to methane. Methanogens use 2-mercaptoethanesulfonate (CoM; coenzyme M) as the terminal methyl carrier in methanogenesis and have four enzymes for CoM biosynthesis. Coenzyme B-Coenzyme M heterodisulfide reductase (Hdr), requiring for the final reaction steps of methanogenic pathway, is divided into two types: cytoplasmic HdrABC in most methanogens and membrane-bound HdrED in Methanosarcina species. In methanotrophs and methyltrophs methane is oxidized to form formaldehyde, which is at the diverging point for further oxidation to CO2 for energy source and assimilation for biosynthesis. There are three pathways that convert formaldehyde to C2 or C3 compounds: serine pathway, ribulose monophosphate pathway, and xylulose monophosphate pathway. The first two pathways are found in prokaryotes and the third is found in yeast. As a special case of methylotrophs, various amines can be used as carbon sources in trimethylamine metabolism.

Modules complete in this genome:
* Serine biosynthesis, glycerate-3P => serine (M00020)
